One subsystem of EMBL GEMs Salipaludibacillus aurantiacus S9, a genome-scale metabolic model of Salipaludibacillus aurantiacus S9: 12 reactions and 17 genes.
The model file names no subsystems; reactions are grouped by the subsystem or pathway that their identifiers have in BiGG, VMH, KEGG or MetaCyc, so a group may be only a fragment of its pathway.

- Coenzyme A + S Succinyldihydrolipoamide -> Succinyl-CoA + Dihydrolipoamide in the cytosol. Oxoglutarate dehydrogenase (dihydrolipoamide S-succinyltransferase) (EC 2.3.1.61), no gene assigned.
- ATP + Coenzyme A + Succinate <-> ADP + Phosphate + Succinyl-CoA in the cytosol. Succinyl-CoA synthetase (ADP-forming) (EC 6.2.1.5), encoded by WP_093047604.1 and WP_093047605.1.
- Fumarate + H2O <-> L-Malate in the cytosol. Fumarase (EC 4.2.1.2), encoded by WP_093047031.1.
- L-Malate + Nicotinamide adenine dinucleotide <-> H+ + Nicotinamide adenine dinucleotide - reduced + Oxaloacetate in the cytosol. Malate dehydrogenase (EC 1.1.1.37), encoded by WP_093047802.1 or WP_093049508.1.
- Acetyl-CoA + H2O + Oxaloacetate -> Citrate + Coenzyme A + H+ in the cytosol. Citrate synthase (EC 2.3.3.3), encoded by WP_093049502.1.
- Citrate <-> Isocitrate in the cytosol. Aconitase (EC 4.2.1.3), encoded by WP_093054532.1.
- Cis-Aconitate + H2O <-> Isocitrate in the cytosol. Aconitase (half-reaction B, Isocitrate hydro-lyase) (EC 4.2.1.3), encoded by WP_093050315.1.
- Isocitrate + Nicotinamide adenine dinucleotide phosphate <-> 2-Oxoglutarate + CO2 + Nicotinamide adenine dinucleotide phosphate - reduced in the cytosol. Isocitrate dehydrogenase (NADP) (EC 1.1.1.42), encoded by WP_093049505.1.
- 2-Oxoglutarate + Coenzyme A + Nicotinamide adenine dinucleotide -> CO2 + Nicotinamide adenine dinucleotide - reduced + Succinyl-CoA in the cytosol. 2-Oxogluterate dehydrogenase (EC 2.3.1.61), encoded by WP_093047017.1 and WP_093047018.1 and WP_093055586.1.
- Citrate <-> Cis-Aconitate + H2O in the cytosol. Aconitase (half-reaction A, Citrate hydro-lyase) (EC 4.2.1.3), encoded by WP_093050315.1.
- L-Malate + Ubiquinone-8 -> Oxaloacetate + Ubiquinol-8 in the cytosol. Malate dehydrogenase (ubiquinone 8 as acceptor), encoded by WP_093047367.1.
- Flavin adenine dinucleotide reduced + Fumarate -> Flavin adenine dinucleotide oxidized + Succinate in the cytosol. Succinate dehydrogenase (EC 1.3.5.1), encoded by WP_093053801.1 or (WP_093049657.1 and WP_093049660.1 and WP_093049663.1).

Subsystem: Citric Acid Cycle